Triacylglycerol biosynthesis in Amborella trichopoda

Class: Glycerolipid metabolism. Proteins placed by automatic annotation (unreviewed entries).

Member: diacylglycerol O-acyltransferase (EC 2.3.1.20). Genes: AMTR_s00007p00228280 (W1P6B3)
  an acyl-CoA + a 1,2-diacyl-sn-glycerol = a triacyl-sn-glycerol + CoA [RHEA:10868]
Member: diacylglycerol O-acyltransferase (EC 2.3.1.20); long-chain-alcohol O-fatty-acyltransferase (EC 2.3.1.75). Genes: AMTR_s00021p00243800 (W1Q132)
  an acyl-CoA + a 1,2-diacyl-sn-glycerol = a triacyl-sn-glycerol + CoA [RHEA:10868]
  a long chain fatty alcohol + a fatty acyl-CoA = a long-chain alcohol wax ester + CoA [RHEA:38443]
Other members. Genes: AMTR_s00036p00158260 (U5CQA5)
